Pathway: Polyketide sugar unit biosynthesis - Methylocella tundrae
KEGG pathway mtun00523
Organism: Methylocella tundrae (Prokaryotes > Bacteria > Alphaproteobacteria > Methylocella)
Derived from the reference map by orthology, which does not show that the pathway is active here.
Class: Metabolism > Metabolism of terpenoids and polyketides

## dTDP-L-Rha biosynthesis, Glc-1P => dTDP-L-Rha (module M00793, complete in this genome)
1) D-Glucose 1-phosphate => dTDP-glucose. dTTP + D-Glucose 1-phosphate <=> Diphosphate + dTDP-glucose (R02328, EC 2.7.7.24). Catalysed by glucose-1-phosphate thymidylyltransferase: rmlA (MTUNDRAET4_1224).
2) dTDP-glucose => dTDP-4-oxo-6-deoxy-D-glucose. dTDP-glucose <=> dTDP-4-oxo-6-deoxy-D-glucose + H2O (R06513, EC 4.2.1.46). Catalysed by dTDP-glucose 4,6-dehydratase: rmlB (MTUNDRAET4_1222).
3) dTDP-4-oxo-6-deoxy-D-glucose <=> dTDP-4-dehydro-beta-L-rhamnose (R06514, EC 5.1.3.13). Catalysed by dTDP-4-dehydrorhamnose 3,5-epimerase: rmlC (MTUNDRAET4_1221).
4) dTDP-4-dehydro-beta-L-rhamnose => dTDP-L-rhamnose. dTDP-L-rhamnose + NADP+ <=> dTDP-4-dehydro-beta-L-rhamnose + NADPH + H+ (R02777, EC 1.1.1.133). Catalysed by dTDP-4-dehydrorhamnose reductase: MTUNDRAET4_1223.

## Modules complete in this genome
dTDP-L-Rha biosynthesis, Glc-1P => dTDP-L-Rha (M00793)
